Organism: Helicobacter mustelae 12198. Proteins placed by automatic annotation (unreviewed entries).

Sub-pathway: protoheme from protoporphyrin-IX
Step 1 of 1: protoporphyrin ferrochelatase (EC 4.98.1.1); coproporphyrin ferrochelatase (EC 4.99.1.9). Genes: hemH (HMU01300, D3UFX1)
  heme b + 2 H(+) = protoporphyrin IX + Fe(2+) [RHEA:22584]
  Fe-coproporphyrin III + 2 H(+) = coproporphyrin III + Fe(2+) [RHEA:49572]

Pathway: protoheme biosynthesis (porphyrin-containing compound metabolism) in Helicobacter mustelae 12198.
